Organism: Dicrurus megarhynchus. Proteins placed by automatic annotation (unreviewed entries).

Sub-pathway: glutathione from L-cysteine and L-glutamate
Step 1 of 2: glutamate--cysteine ligase (EC 6.3.2.2). Genes: Gclc (DICMEG_R09410, A0A7K9ZX24)
  L-cysteine + L-glutamate + ATP = gamma-L-glutamyl-L-cysteine + ADP + phosphate + H(+) [RHEA:13285]
Step 2 of 2: glutathione synthase (EC 6.3.2.3). Genes: Gss (DICMEG_R07032, A0A7L0A4J8)
  gamma-L-glutamyl-L-cysteine + glycine + ATP = glutathione + ADP + phosphate + H(+) [RHEA:13557]
  gamma-L-glutamyl-(2S)-2-aminobutanoate + glycine + ATP = ophthalmate + ADP + phosphate + H(+) [RHEA:72075]

Not placed at a step:
Other members. Genes: Gclm (DICMEG_R11298, A0A7K9ZEB5)

Pathway: glutathione biosynthesis (sulfur metabolism) in Dicrurus megarhynchus.
